Organism: Panicum hallii
Source: MapMan bin assignment (PLAZA 5.0)

TRM6-TRM61 adenosine-methyltransferase complex (2):
Pahal.7G098100, Pahal.7G254900

Guanosine-methyltransferase (2):
Pahal.5G364300, Pahal.1G297800

Guanosine-methyltransferase (1):
Pahal.1G378000

Adenosine-methyltransferase (1):
Pahal.9G023200

Cytidine-methyltransferase (1):
Pahal.9G609000

TRM7-TRM732/TRM734 cytidine/guanosine-methyltransferase complex (3):
Pahal.9G634900, Pahal.4G022000, Pahal.6G047800

TRM8-TRM82 guanosine-methyltransferase complex (2):
Pahal.4G270200, Pahal.9G089900

TRM9-TRM112 uridine-methyltransferase complex (2):
Pahal.1G398000 Pahal.2G451700

TRM11-TRM112 guanosine-methyltransferase complex (2):
Pahal.2G451700, Pahal.1G266900

Guanosine-methyltransferase (1):
Pahal.9G515600

Uridine-methyltransferase (2):
Pahal.5G507200, Pahal.7G006000

Guanosine-methyltransferase (1):
Pahal.9G642600

Cytidine-methyltransferase (2):
Pahal.6G242600, Pahal.2G299500

MapMan bin: RNA processing > RNA modification > tRNA methylation
Identifier: 16.5.7
Parent bin: RNA processing > RNA modification
Child terms with annotated genes: RNA processing > RNA modification > tRNA methylation > TRM6-TRM61 tRNA adenosine-methyltransferase complex (2); RNA processing > RNA modification > tRNA methylation > tRNA guanosine-methyltransferase (TRM5) (2); RNA processing > RNA modification > tRNA methylation > tRNA guanosine-methyltransferase (TRM10) (1); RNA processing > RNA modification > tRNA methylation > tRNA adenosine-methyltransferase (TRM13) (1); RNA processing > RNA modification > tRNA methylation > tRNA cytidine-methyltransferase (TRM140) (1); RNA processing > RNA modification > tRNA methylation > TRM7-TRM732/TRM734 tRNA cytidine/guanosine-methyltransferase complex (3); RNA processing > RNA modification > tRNA methylation > TRM8-TRM82 tRNA guanosine-methyltransferase complex (2); RNA processing > RNA modification > tRNA methylation > TRM9-TRM112 tRNA uridine-methyltransferase complex (2); RNA processing > RNA modification > tRNA methylation > TRM11-TRM112 tRNA guanosine-methyltransferase complex (2); RNA processing > RNA modification > tRNA methylation > tRNA guanosine-methyltransferase (TRM1) (1); RNA processing > RNA modification > tRNA methylation > tRNA uridine-methyltransferase (TRM2) (2); RNA processing > RNA modification > tRNA methylation > tRNA guanosine-methyltransferase (TRM3) (1); RNA processing > RNA modification > tRNA methylation > tRNA cytidine-methyltransferase (TRM4) (2)
